AGORA2 Eggerthella lenta 326I6NA: Nucleotide salvage pathway
Organism: Eggerthella lenta 326I6NA
3 reactions and 6 genes.

- Guanine + 5-Phospho-alpha-D-ribose 1-diphosphate -> GMP + Diphosphate in the cytosol. Guanine Phosphoribosyltransferase (EC 2.4.2.22, 2.4.2.7, 2.4.2.8), encoded by Eggerthella_lenta_326I6NA.CDS.878_CDS or Eggerthella_lenta_326I6NA.CDS.878. Rhea 25427; KEGG R01229; MetaNetX MNXR100409.
- Hypoxanthine + 5-Phospho-alpha-D-ribose 1-diphosphate -> IMP + Diphosphate in the cytosol. Hypoxanthine Phosphoribosyltransferase (Hypoxanthine) (EC 2.4.2.8), encoded by Eggerthella_lenta_326I6NA.CDS.878 or Eggerthella_lenta_326I6NA.CDS.878_CDS. Rhea 17976; KEGG R01132; MetaNetX MNXR100752.
- 5-Phospho-alpha-D-ribose 1-diphosphate + uracil -> Diphosphate + UMP in the cytosol. uracil phosphoribosyltransferase (EC 2.4.2.9), encoded by (Eggerthella_lenta_326I6NA.CDS.1617 or Eggerthella_lenta_326I6NA.CDS.1617_CDS) and (Eggerthella_lenta_326I6NA.CDS.1617 or Eggerthella_lenta_326I6NA.CDS.3338 or Eggerthella_lenta_326I6NA.CDS.3338_CDS or Eggerthella_lenta_326I6NA.CDS.1617_CDS). KEGG R00966; MetaNetX MNXR105142.

Genes: Eggerthella_lenta_326I6NA.CDS.878_CDS, Eggerthella_lenta_326I6NA.CDS.878, Eggerthella_lenta_326I6NA.CDS.1617, Eggerthella_lenta_326I6NA.CDS.1617_CDS, Eggerthella_lenta_326I6NA.CDS.3338, Eggerthella_lenta_326I6NA.CDS.3338_CDS